Urate degradation in Streptomyces bathyalis

Class: Purine metabolism. Proteins placed by automatic annotation (unreviewed entries).

Sub-pathway: (S)-allantoin from urate
Step 1 of 3: factor independent urate hydroxylase (EC 1.7.3.3). Genes: pucL (G4Z16_05235, A0A7T1T3Z7)
  urate + O2 + H2O = 5-hydroxyisourate + H2O2 [RHEA:21368]
